# Ribosome - Streptococcus nidrosiense
KEGG pathway snid03010
Organism: Streptococcus nidrosiense (Prokaryotes > Bacteria > Bacilli > Streptococcus)
Derived from the reference map by orthology, which does not show that the pathway is active here.
Only part of this genome's gene assignments is listed here.
Class: Genetic Information Processing > Translation

Genes:
- rplA (AAFQ93_04195): large subunit ribosomal protein L1 [K02863]
- rplJ (AAFQ93_05805): large subunit ribosomal protein L10 [K02864]
- rplK (AAFQ93_04190): large subunit ribosomal protein L11 [K02867]
- rplM (AAFQ93_00355): 50S ribosomal protein L13 [K02871]
- rplN (AAFQ93_02390): large subunit ribosomal protein L14 [K02874]
- rplO (AAFQ93_02435): large subunit ribosomal protein L15 [K02876]
- rplP (AAFQ93_02375): large subunit ribosomal protein L16 [K02878]
- rplQ (AAFQ93_02475): large subunit ribosomal protein L17 [K02879]
- rplR (AAFQ93_02420): large subunit ribosomal protein L18 [K02881]
- rplT (AAFQ93_05250): large subunit ribosomal protein L20 [K02887]
- rplU (AAFQ93_07440): large subunit ribosomal protein L21 [K02888]
- rplV (AAFQ93_02365): large subunit ribosomal protein L22 [K02890]
- rplX (AAFQ93_02395): large subunit ribosomal protein L24 [K02895]
- rpmA (AAFQ93_07430): large subunit ribosomal protein L27 [K02899]
- rpmB (AAFQ93_01125): large subunit ribosomal protein L28 [K02902]
- rpmC (AAFQ93_02380): large subunit ribosomal protein L29 [K02904]
- rplC (AAFQ93_02340): large subunit ribosomal protein L3 [K02906]
- rpmD (AAFQ93_02430): large subunit ribosomal protein L30 [K02907]
- rpmF (AAFQ93_03155): large subunit ribosomal protein L32 [K02911]
- rpmG (AAFQ93_00085): large subunit ribosomal protein L33 [K02913]
- rpmG (AAFQ93_03160): large subunit ribosomal protein L33 [K02913]
- rpmG (AAFQ93_05895): large subunit ribosomal protein L33 [K02913]
- rpmH (AAFQ93_00650): large subunit ribosomal protein L34 [K02914]
- rpmI (AAFQ93_05245): large subunit ribosomal protein L35 [K02916]
- rpmJ (AAFQ93_02455): large subunit ribosomal protein L36 [K02919]
- rplE (AAFQ93_02400): large subunit ribosomal protein L5 [K02931]
- rplL (AAFQ93_05810): large subunit ribosomal protein L7/L12 [K02935]
- rplI (AAFQ93_02095): large subunit ribosomal protein L9 [K02939]
- rpsA (AAFQ93_07790): small subunit ribosomal protein S1 [K02945]
- rpsK (AAFQ93_02465): small subunit ribosomal protein S11 [K02948]
- rpsL (AAFQ93_03280): small subunit ribosomal protein S12 [K02950]
- rpsM (AAFQ93_02460): small subunit ribosomal protein S13 [K02952]
- rpsO (AAFQ93_05070): small subunit ribosomal protein S15 [K02956]
- rpsP (AAFQ93_08135): small subunit ribosomal protein S16 [K02959]
- rpsQ (AAFQ93_02385): small subunit ribosomal protein S17 [K02961]
- rpsR (AAFQ93_08720): small subunit ribosomal protein S18 [K02963]
- rpsS (AAFQ93_02360): small subunit ribosomal protein S19 [K02965]
- rpsB (AAFQ93_02050): small subunit ribosomal protein S2 [K02967]
- rpsU (AAFQ93_05440): small subunit ribosomal protein S21 [K02970]
- rpsC (AAFQ93_02370): small subunit ribosomal protein S3 [K02982]
- rpsD (AAFQ93_00915): small subunit ribosomal protein S4 [K02986]
- rpsE (AAFQ93_02425): small subunit ribosomal protein S5 [K02988]
- rpsF (AAFQ93_08730): small subunit ribosomal protein S6 [K02990]
- rpsG (AAFQ93_03285): small subunit ribosomal protein S7 [K02992]
- rpsH (AAFQ93_02410): small subunit ribosomal protein S8 [K02994]
- rpsI (AAFQ93_00350): small subunit ribosomal protein S9 [K02996]
